Organism: Homo sapiens
Evidence: text mining, prediction, high-throughput screens or automatic expansion of pathway diagrams; not curated as such by hand

Text-mined or predicted regulation:
1. MAPK14 (Mitogen-activated protein kinase 14) acts on [this gene product] [NetworKIN; PMID 17570479]
2. MYC (Myc proto-oncogene protein) regulates transcription of [this gene product] [HTRIdb, RegNetwork, TRED, DoRothEA confidence D; PMID 18414489]
3. Transcription factors without a cited paper, each regulates transcription of [this gene product]: ATF4, DUX4, IRF9, MYBL2, SETDB1, SMAD4 [ReMap, DoRothEA confidence D]; CEBPA, E2F4, ETS1, FOS, GATA3, HNF4A, TFAP2C, TP53 [PAZAR, DoRothEA confidence D]; CTCF, STAT1 [ARACNe-GTEx, PAZAR, DoRothEA confidence D]; E2F6, FOXA2, PAX5 [ENCODE-proximal]; FOXA1 [ENCODE-proximal, PAZAR, DoRothEA confidence D]; NR2C2 [JASPAR, ReMap, DoRothEA confidence C]

Target: AGPS
Identifier: O00116
Protein name: Alkyldihydroxyacetonephosphate synthase, peroxisomal